LPS core biosynthesis in Geobacter sulfurreducens PCA

Class: Bacterial outer membrane biogenesis. Proteins placed by automatic annotation (unreviewed entries).

Member: lipid IVA 3-deoxy-D-manno-octulosonic acid transferase (EC 2.4.99.12). Genes: kdtA (GSU2259, Q74AU1)
  lipid IVA (E. coli) + CMP-3-deoxy-beta-D-manno-octulosonate = alpha-Kdo-(2->6)-lipid IVA (E. coli) + CMP + H(+) [RHEA:28066]
